Fatty acid biosynthesis in Segatella baroniae F0067

Class: Lipid metabolism. Proteins placed by automatic annotation (unreviewed entries).

Member: beta-ketoacyl-[acyl-carrier-protein] synthase III (EC 2.3.1.180). Genes: fabH (HMPREF9135_2078, U2P350)
  malonyl-[ACP] + acetyl-CoA + H(+) = 3-oxobutanoyl-[ACP] + CO2 + CoA [RHEA:12080]
Member: 3-oxoacyl-[acyl-carrier-protein] reductase (EC 1.1.1.100). Genes: fabG (HMPREF9135_1601, U2QBP3)
  a (3R)-hydroxyacyl-[ACP] + NADP(+) = a 3-oxoacyl-[ACP] + NADPH + H(+) [RHEA:17397]
Member: beta-ketoacyl-[acyl-carrier-protein] synthase I (EC 2.3.1.41); beta-ketoacyl-[acyl-carrier-protein] synthase II (EC 2.3.1.179). Genes: fabF (HMPREF9135_1744, U2QDD1)
  a fatty acyl-[ACP] + malonyl-[ACP] + H(+) = a 3-oxoacyl-[ACP] + holo-[ACP] + CO2 [RHEA:22836]
  (9Z)-hexadecenoyl-[ACP] + malonyl-[ACP] + H(+) = 3-oxo-(11Z)-octadecenoyl-[ACP] + holo-[ACP] + CO2 [RHEA:55040]
Other members. Genes: HMPREF9135_2357 (U2P6E6), acpP (HMPREF9135_1745, U2P6J4)
